Sat2
Organism: Mus musculus (translated from human by orthology)
Identifier: Q6P8J2
Protein name: Thialysine N-epsilon-acetyltransferase

Regulation collected from pathway and interaction resources:
- Tgfbr1 (TGF-beta receptor type-1) acts on Sat2 [HPRD, PhosphoPoint; PMID 15761153]
- Binding partners, no direction known: Sat1 [HINT, HPRD, HuRI, IntAct, SPIKE; PMID 33961781, 16189514, 31515488, 32296183]; Sat2 [HINT, HuRI, IntAct; PMID 16596569, 17850744, 25416956, 31515488, 32296183]